Pathway: Histidine metabolism - Pistricoccus aurantiacus
KEGG pathway paur00340
Organism: Pistricoccus aurantiacus (Prokaryotes > Bacteria > other Gammaproteobacteria > Pistricoccus)
Genes are placed on KEGG's reference pathway by orthology. The organism may not use every step.
Class: Metabolism > Amino acid metabolism

Histidine biosynthesis, PRPP => histidine (module M00026, complete in this genome)
Step 1: 5-Phospho-alpha-D-ribose 1-diphosphate <=> 1-(5-Phospho-D-ribosyl)-ATP. 1-(5-Phospho-D-ribosyl)-ATP + Diphosphate <=> ATP + 5-Phospho-alpha-D-ribose 1-diphosphate (R01071, EC 2.4.2.17). Catalysed by ATP phosphoribosyltransferase: FGL86_14720; ATP phosphoribosyltransferase regulatory subunit: FGL86_16350.
Step 2: 1-(5-Phospho-D-ribosyl)-ATP => Phosphoribosyl-AMP. 1-(5-Phospho-D-ribosyl)-ATP + H2O <=> Phosphoribosyl-AMP + Diphosphate (R04035, EC 3.6.1.31). Catalysed by phosphoribosyl-ATP pyrophosphohydrolase: FGL86_06775.
Step 3: Phosphoribosyl-AMP => 5-(5-Phospho-D-ribosylaminoformimino)-1-(5-phosphoribosyl)-imidazole-4-carboxamide. Phosphoribosyl-AMP + H2O <=> 5-(5-Phospho-D-ribosylaminoformimino)-1-(5-phosphoribosyl)-imidazole-4-carboxamide (R04037, EC 3.5.4.19). Catalysed by phosphoribosyl-AMP cyclohydrolase: hisI (FGL86_13445).
Step 4: 5-(5-Phospho-D-ribosylaminoformimino)-1-(5-phosphoribosyl)-imidazole-4-carboxamide <=> N-(5'-Phospho-D-1'-ribulosylformimino)-5-amino-1-(5''-phospho-D-ribosyl)-4-imidazolecarboxamide (R04640, EC 5.3.1.16). Catalysed by phosphoribosylformimino-5-aminoimidazole carboxamide ribotide isomerase: hisA (FGL86_05565).
Step 5: N-(5'-Phospho-D-1'-ribulosylformimino)-5-amino-1-(5''-phospho-D-ribosyl)-4-imidazolecarboxamide => D-erythro-1-(Imidazol-4-yl)glycerol 3-phosphate. N-(5'-Phospho-D-1'-ribulosylformimino)-5-amino-1-(5''-phospho-D-ribosyl)-4-imidazolecarboxamide + L-Glutamine <=> D-erythro-1-(Imidazol-4-yl)glycerol 3-phosphate + 1-(5'-Phosphoribosyl)-5-amino-4-imidazolecarboxamide + L-Glutamate (R04558, EC 4.3.2.10). Catalysed by imidazole glycerol-phosphate synthase subunit HisF: hisF (FGL86_05560); imidazole glycerol-phosphate synthase subunit HisH: hisH (FGL86_05570).
Step 6: D-erythro-1-(Imidazol-4-yl)glycerol 3-phosphate => 3-(Imidazol-4-yl)-2-oxopropyl phosphate. D-erythro-1-(Imidazol-4-yl)glycerol 3-phosphate <=> 3-(Imidazol-4-yl)-2-oxopropyl phosphate + H2O (R03457, EC 4.2.1.19). Catalysed by imidazoleglycerol-phosphate dehydratase: hisB (FGL86_05575).
Step 7: 3-(Imidazol-4-yl)-2-oxopropyl phosphate <=> L-Histidinol phosphate. L-Histidinol phosphate + 2-Oxoglutarate <=> 3-(Imidazol-4-yl)-2-oxopropyl phosphate + L-Glutamate (R03243, EC 2.6.1.9). Catalysed by histidinol-phosphate aminotransferase: FGL86_04850, FGL86_05225.
Step 8: L-Histidinol phosphate => L-Histidinol. L-Histidinol phosphate + H2O <=> L-Histidinol + Orthophosphate (R03013, EC 3.1.3.15). Catalysed by histidinol-phosphatase: FGL86_09075.
Step 9: L-Histidinol => L-Histidinal. L-Histidinol + NAD+ <=> L-Histidinal + NADH + H+ (R03012, EC 1.1.1.23). Catalysed by histidinol dehydrogenase: hisD (FGL86_14715).
Step 10: L-Histidinal => L-Histidine. L-Histidinal + H2O + NAD+ <=> L-Histidine + NADH + H+ (R01163, EC 1.1.1.23). Catalysed by histidinol dehydrogenase: hisD.

Further reactions
- L-Glutamate + L-Cysteine => gamma-L-Glutamyl-L-cysteine. ATP + L-Glutamate + L-Cysteine <=> ADP + Orthophosphate + gamma-L-Glutamyl-L-cysteine (R00894, EC 6.3.2.2). Catalysed by glutamate---cysteine ligase: FGL86_09005.

Modules complete in this genome
- Histidine biosynthesis, PRPP => histidine (M00026)
